Pathway: FoxO signaling pathway - Dermatophagoides pteronyssinus (European house dust mite)
KEGG pathway dpte04068
Organism: Dermatophagoides pteronyssinus (European house dust mite) (Eukaryotes > Animals > other Arthropods > Chelicerates)
Projected from a reference pathway through KEGG orthologs, so not all of it need apply to this organism.
Class: Environmental Information Processing > Signal transduction

Interactions and regulation (reference wiring, genes placed by orthology):
- Key: -> activation, -| inhibition, => induced expression, =| repressed expression, --- binding, -+- dissociation, ..> indirect effect, -/- lost interaction, ... state change.
- ADP -> 113788499 [STK11]/113796877 [STK11]
- 113788499 [STK11]/113796877 [STK11] -> AMPKalpha/alc/113796921 [PRKAA] (phosphorylation)
- AMP -> 113788499 [STK11]/113796877 [STK11]
- homer -> Pi3K92E/113796513 [PIK3CA_B_D]/113798240 [PIK3R1_2_3] (indirect effect)
- Pi3K92E/113796513 [PIK3CA_B_D]/113798240 [PIK3R1_2_3] -> Phosphatidylinositol-3,4,5-trisphosphate
- Phosphatidylinositol-3,4,5-trisphosphate -> 113790838 [PDPK1]
- 113790838 [PDPK1] -> IKKbeta; Akt; 113794301 [SGK3] (phosphorylation)
- Akt -> IKKbeta (phosphorylation)
- IKKbeta -| Pten
- Pten -| Phosphatidylinositol-3,4,5-trisphosphate (dephosphorylation)
- chico -> Pi3K92E/113796513 [PIK3CA_B_D]/113798240 [PIK3R1_2_3]
- Egfr -> drk
- drk -> 113794124 [SOS]
- 113794124 [SOS] -> Ras85D
- Ras85D -> 113794008 [BRAF]/113796753 [BRAF]/113799754 [BRAF]
- 113794008 [BRAF]/113796753 [BRAF]/113799754 [BRAF] -> 113796565 [MAP2K1] (phosphorylation)
- 113796565 [MAP2K1] -> rl (phosphorylation)

Genes:
- 113797156: TGF-beta receptor type-1-like [K04674; EC 2.7.11.30]
- 113789239: mothers against decapentaplegic homolog 4-like [K04501]
- 113788499: serine/threonine-protein kinase stk11-like [K07298; EC 2.7.11.1]
- 113796877: serine/threonine-protein kinase stk11-like [K07298; EC 2.7.11.1]
- AMPKalpha (113790672): 5'-AMP-activated protein kinase catalytic subunit alpha-2-like [K07198; EC 2.7.11.31]
- 113796921: CBL-interacting serine/threonine-protein kinase 20-like [K07198; EC 2.7.11.31]
- alc (113793926): 5'-AMP-activated protein kinase subunit beta-1-like [K07199]
- nmo (113791503): serine/threonine-protein kinase NLK2-like [K04468; EC 2.7.11.24]
- nej (113794261): CREB-binding protein-like [K04498; EC 2.3.1.48]
- Sirt1 (113799177): NAD-dependent protein deacetylase sirtuin-1-like [K11411; EC 2.3.1.286]
- Usp7 (113797211): ubiquitin carboxyl-terminal hydrolase 7-like isoform X1 [K11838; EC 3.4.19.12]
- 113796570: stress-activated protein kinase JNK-like [K04440; EC 2.7.11.24]
- bsk (113799120): stress-activated protein kinase JNK-like isoform X1 [K04440; EC 2.7.11.24]
- chico (113791832): insulin receptor substrate 1-like [K16172]
- 113796513: phosphatidylinositol 3-kinase 1-like [K00922; EC 2.7.1.153]
- Pi3K92E (113798212): phosphatidylinositol 4,5-bisphosphate 3-kinase catalytic subunit delta isoform-like [K00922; EC 2.7.1.153]
- 113798240: phosphatidylinositol 3-kinase regulatory subunit alpha-like isoform X1 [K02649]
- 113790838: 3-phosphoinositide-dependent protein kinase 1-like [K06276; EC 2.7.11.1]
- IKKbeta (113792695): inhibitor of nuclear factor kappa-B kinase subunit alpha-like [K07209; EC 2.7.11.10]
- Pten (113794406): uncharacterized protein LOC113794406 [K01110; EC 3.1.3.16, 3.1.3.48, 3.1.3.67]
- Akt (113798652): RAC-beta serine/threonine-protein kinase B-like [K04456; EC 2.7.11.1]
- 113794301: serine/threonine-protein kinase Sgk2-like [K13304; EC 2.7.11.1]
- homer (113797846): homer protein homolog 2-like [K15010]
- 113791222: tau-tubulin kinase homolog Asator-like [K08960; EC 2.7.11.1]
- 113798841: casein kinase I-like [K08960; EC 2.7.11.1]
- Egfr (113792070): epidermal growth factor receptor-like isoform X1 [K04361; EC 2.7.10.1]
- drk (113790769): protein enhancer of sevenless 2B-like [K04364]
- 113794124: son of sevenless homolog 1-like [K03099]
- Ras85D (113797135): GTPase HRas [K07827]
- 113794008: serine/threonine-protein kinase B-raf-like [K04365; EC 2.7.11.1]
- 113796753: serine/threonine-protein kinase A-Raf-like [K04365; EC 2.7.11.1]
- 113799754: serine/threonine-protein kinase A-Raf-like [K04365; EC 2.7.11.1]
- 113796565: dual specificity mitogen-activated protein kinase kinase 1-like isoform X1 [K04368; EC 2.7.12.2]
- rl (113796445): mitogen-activated protein kinase 1-like [K04371; EC 2.7.11.24]
- 113794280: mitogen-activated protein kinase 14-like [K04441; EC 2.7.11.24]
- 113799438: cyclin-dependent kinase 2-like [K02206; EC 2.7.11.22]
- Art1 (113797594): protein arginine N-methyltransferase 1-like [K11434; EC 2.1.1.319]
- 113791097: forkhead box protein G1-like [K09385]
- CycB (113789371): G2/mitotic-specific cyclin-B-like [K21770]
- 113798923: G2/mitotic-specific cyclin-B3-like isoform X1 [K21771]
- 113798117: G1/S-specific cyclin-D2-like [K10151]
- polo (113790754): serine/threonine-protein kinase PLK1-like [K06631; EC 2.7.11.21]
- 113793946: serine/threonine-protein kinase PLK1-like isoform X1 [K06631; EC 2.7.11.21]
- 113795273: serine/threonine-protein kinase PLK4-like [K08863; EC 2.7.11.21]
- BNIP3 (113797321): BCL2/adenovirus E1B 19 kDa protein-interacting protein 3-like [K15464]
- Atg12 (113794397): autophagy protein 12-like [K08336]
- 113797606: gamma-aminobutyric acid receptor-associated protein-like [K08341]
- 113798552: autophagy-related protein 8-like protein DDB_G0290491 [K08341]
- Cat (113791263): catalase-like [K03781; EC 1.11.1.6]
- 113794640: catalase-like [K03781; EC 1.11.1.6]
- 113796352: uncharacterized protein LOC113796352 [K03781; EC 1.11.1.6]
- Sod2 (113794396): superoxide dismutase [Mn], mitochondrial-like [K04564; EC 1.15.1.1]
- 113799888: uncharacterized protein LOC113799888 [K04564; EC 1.15.1.1]
- 113797290: phosphoenolpyruvate carboxykinase, cytosolic [GTP]-like isoform X1 [K01596; EC 4.1.1.32]
- 113797049: uncharacterized protein LOC113797049 isoform X1 [K10305]
